Organism: Rattus norvegicus (translated from human by orthology)

Regulation collected from pathway and interaction resources:
- Foxp3 regulates transcription of [this gene product] [HTRIdb; PMID 20554955]

Target: A0A0G2K7Q3
Identifier: A0A0G2K7Q3